Arginine and proline metabolism in unclassified Clostridiales 5 (metagenomic species pangenome msp_0536)
Subsystem of Gut microbiome atlas model msp_0536, a genome-scale metabolic model of unclassified Clostridiales 5 (metagenomic species pangenome msp_0536). It holds 23 reactions.
The model file names no subsystems; reactions are grouped by the subsystem or pathway that their identifiers have in BiGG, VMH, KEGG or MetaCyc, so a group may be only a fragment of its pathway.

- L-Arginine + H+ -> CO2 + Agmatine in the cytosol. L-Arginine carboxy-lyase (EC 4.1.1.19), no gene assigned.
- H2O + N-Acetylornithine -> Acetate + Ornithine in the cytosol. N2-Acetyl-L-ornithine amidohydrolase (EC 3.5.1.14, 3.5.1.16), no gene assigned.
- Ornithine + H+ -> CO2 + Putrescine in the cytosol. L-Ornithine carboxy-lyase (EC 4.1.1.17), no gene assigned.
- Acetyl-CoA + Putrescine -> CoA + H+ + N-Acetylputrescine in the cytosol. Acetyl-CoA:alkane-alpha,omega-diamine N-acetyltransferase (EC 2.3.1.57), no gene assigned.
- Ornithine -> NH3 + H+ + L-Proline in the cytosol. L-Ornithine ammonia-lyase(cyclizing) (EC 4.3.1.12), no gene assigned.
- NAD + L-Proline <-> NADH + H+ + 1-Pyrroline-5-carboxylate in the cytosol. L-Proline:NAD+ 5-oxidoreductase (EC 1.5.1.2), no gene assigned.
- NADP + L-Proline <-> NADPH + H+ + 1-Pyrroline-5-carboxylate in the cytosol. L-Proline:NADP+ 5-oxidoreductase (EC 1.5.1.2), no gene assigned.
- Ornithine + Carbamoylphosphate -> Phosphate + 2 H+ + Citrulline in the cytosol. Carbamoyl-phosphate:L-ornithine carbamoyltransferase (EC 2.1.3.3), no gene assigned.
- 3 NADPH + 4 O2 + 2 L-Arginine + 3 H+ <-> 4 H2O + 3 NADP + 2 Citrulline + 2 NO in the cytosol. L-Arginine,NADPH:oxygen oxidoreductase (nitric-oxide-forming) (EC 1.14.13.39), no gene assigned.
- L-Glutamate + N-Acetylornithine <-> Ornithine + N-Acetyl-L-glutamate in the cytosol. N2-Acetyl-L-ornithine:L-glutamate N-acetyltransferase (EC 2.3.1.35), no gene assigned.
- ATP + H+ + N-Acetyl-L-glutamate <-> ADP + n-acetylglutamyl-phosphate in the cytosol. ATP:N-acetyl-L-glutamate 5-phosphotransferase (EC 2.7.2.8), no gene assigned.
- NADP + Phosphate + 2-Acetamido-5-oxopentanoate <-> NADPH + n-acetylglutamyl-phosphate in the cytosol. N-Acetyl-L-glutamate-5-semialdehyde:NADP+ 5-oxidoreductase (EC 1.2.1.38), no gene assigned.
- H2O + 2 H+ + N-Carbamoylputrescine -> CO2 + NH3 + Putrescine in the cytosol. N-Carbamoylputrescine amidohydrolase (EC 3.5.1.53), no gene assigned.
- H2O + NADP + 4-Aminobutanal -> NADPH + 2 H+ + GABA in the cytosol. 4-Aminobutyraldehyde:NAD+ oxidoreductase (EC 1.2.1.3), no gene assigned.
- 2-Oxoglutarate + N-Acetylornithine <-> L-Glutamate + 2-Acetamido-5-oxopentanoate in the cytosol. N2-Acetyl-L-ornithine:2-oxoglutarate aminotransferase (EC 2.6.1.11), no gene assigned.
- ATP + L-Glutamate + H+ <-> ADP + L-Glutamyl 5-phosphate in the cytosol. ATP:L-glutamate 5-phosphotransferase (EC 2.7.2.11), no gene assigned.
- NADP + Phosphate + L-Glutamate5-semialdehyde <-> NADPH + L-Glutamyl 5-phosphate in the cytosol. L-Glutamate-5-semialdehyde:NADP+ 5-oxidoreductase (phosphorylationg) (EC 1.2.1.41), no gene assigned.
- Acetyl-CoA + L-Glutamate -> CoA + H+ + N-Acetyl-L-glutamate in the cytosol. Acetyl-CoA:L-glutamate N-acetyltransferase (EC 2.3.1.1), no gene assigned.
- H2O + NAD + 4-Aminobutanal -> NADH + 2 H+ + GABA in the cytosol. 4-aminobutanal:NAD+ 1-oxidoreductase (EC 1.2.1.19, 1.2.1.3), no gene assigned.
- H2O + 4-Guanidinobutanamide -> NH3 + 4-Guanidinobutanoate in the cytosol. 4-Guanidinobutanamide amidohydrolase (EC 3.5.1.4), no gene assigned.
- NAD + trans-4-Hydroxy-L-proline <-> NADH + H+ + 3-Hydroxy-L-1-pyrroline-5-carboxylate in the cytosol. trans-4-Hydroxy-L-proline:NAD+ 5-oxidoreductase (EC 1.5.1.2, 1.5.1.12), no gene assigned.
- NADP + trans-4-Hydroxy-L-proline <-> NADPH + H+ + 3-Hydroxy-L-1-pyrroline-5-carboxylate in the cytosol. trans-4-Hydroxy-L-proline:NADP+ 5-oxidoreductase (EC 1.5.1.2, 1.5.1.12), no gene assigned.
- H2O + NAD + N4-Acetylaminobutanal -> NADH + 2 H+ + 4-Acetamidobutanoate in the cytosol. N4-Acetylaminobutanal:NAD+ oxidoreductase (EC 1.2.1.3), no gene assigned.